# Protein homeostasis > ubiquitin-proteasome system > ubiquitin-fold protein conjugation > ubiquitin conjugation (ubiquitylation) > polyubiquitination

Organism: Tarenaya hassleriana
Source: MapMan bin assignment (PLAZA 5.0)

Protein homeostasis > ubiquitin-proteasome system > ubiquitin-fold protein conjugation > ubiquitin conjugation (ubiquitylation) > polyubiquitination > Ubc13-Uev1 conjugating E2 complex (9):
THA.LOC104799447 THA.LOC104809097 THA.LOC104810022 THA.LOC104810789 THA.LOC104814875 THA.LOC104816614 THA.LOC104822990 THA.LOC104823500 THA.LOC104827713

Protein homeostasis > ubiquitin-proteasome system > ubiquitin-fold protein conjugation > ubiquitin conjugation (ubiquitylation) > polyubiquitination > ligating E3 protein (RGLG) (11):
- THA.LOC104805990
- THA.LOC104805749
- THA.LOC104798661
- THA.LOC104802391
- THA.LOC104821098
- THA.LOC104805756
- THA.LOC104812390
- THA.LOC104807790
- THA.LOC104800124
- THA.LOC104805755
- THA.LOC104805746

Identifier: 19.2.2.1.5
Parent bin: Protein homeostasis > ubiquitin-proteasome system > ubiquitin-fold protein conjugation > ubiquitin conjugation (ubiquitylation)
Child terms with annotated genes: Protein homeostasis > ubiquitin-proteasome system > ubiquitin-fold protein conjugation > ubiquitin conjugation (ubiquitylation) > polyubiquitination > Ubc13-Uev1 conjugating E2 complex (9); Protein homeostasis > ubiquitin-proteasome system > ubiquitin-fold protein conjugation > ubiquitin conjugation (ubiquitylation) > polyubiquitination > ligating E3 protein (RGLG) (11)
